malate-oxaloacetate shuttle I

Organism: Zea mays Tzi8
Source: MaizeGDB_E2P2_Tzi8 E2P2 pathway table (computationally predicted pathway/genome database)

Steps:
1. oxaloacetate [out] => oxaloacetate [in] (RXN-13407; location: mitochondrial lumen to cytosol)
   no enzyme is linked to this step in the database
   follows step 3
2. (S)-malate [in] => (S)-malate [out] (TRANS-RXN-224; location: mitochondrial lumen to cytosol)
   no enzyme is linked to this step in the database
   follows step 3
3. (S)-malate + NAD+ <=> oxaloacetate + NADH + H+ (EC 1.1.1.37; MALATE-DEH-RXN)
   enzyme: (S)-malate dehydrogenase (NAD(+), oxaloacetate-forming), encoded by Zm00042ab042240, Zm00042ab047100, Zm00042ab054100, Zm00042ab060600, Zm00042ab075820, Zm00042ab138530, Zm00042ab163460, Zm00042ab165080, Zm00042ab186270, Zm00042ab196210, Zm00042ab223270, Zm00042ab231220, Zm00042ab309930, Zm00042ab318610, Zm00042ab343360, Zm00042ab360090, Zm00042ab468240
   follows step 1

Genes (17): Zm00042ab042240, Zm00042ab047100, Zm00042ab054100, Zm00042ab060600, Zm00042ab075820, Zm00042ab138530, Zm00042ab163460, Zm00042ab165080, Zm00042ab186270, Zm00042ab196210, Zm00042ab223270, Zm00042ab231220, Zm00042ab309930, Zm00042ab318610, Zm00042ab343360, Zm00042ab360090, Zm00042ab468240

Identifier: PWY-7047
Pathway class: Malate-oxaloacetate Shuttle
Evidence in the reference record: experimental
References: PMID 14671011

Summary (from the reference record of this pathway):
Several shuttles exit in cells to transfer and balance reducing equivalents, NAD(P)/NAD(P)H, between different subcellular locations where the reducing equivalents are necessary for different metabolism to continue. Such shuttles include the G3P suttle, the malate/aspartate shuttle, and the malate/oxaloacetate shuttle (depicted here). This pathway transports reducing equivalent (NAD/NADH) between the cytosol and the mitochondrion, and involves a cytosolic malate dehydrogenase (MDH) [PMID 15388227], an oxaloacetate/malate antiporter in the mitochondrial membrane [PMID 14671011], and a mitochondrial MDH [PMID 11773530]. In the cytosol, oxaloacetate is reduced to malate by electrons from NADH. Malate is then transported into the mitochondrial matrix via an oxaloacetate/malate antiporter. Inside the mitochondrion, malate is oxidized by NAD+ back to oxaloacetate forming NADH. Oxaloacetate is transported back to the cytosol by the oxaloacetate/malate antiporter. In this way, NADH is transferred from cytosol into mitochondria. The existing of such a shuttle has been reported in wheat and potato [PMID 14671011]. It was shown that in the wheat or potato mitochondria, at low physiological NADH concentrations, the malate/oxaloacetate shuttle operated at a high efficiency, with a rate limited by the oxaloacetate/malate antiporter, whereas the presence of either malate/aspartate or G3P shuttle was not observed.
